IMP biosynthesis via salvage pathway in Paenirhizobium naphthalenivorans

Class: Purine metabolism. Proteins placed by automatic annotation (unreviewed entries).

Sub-pathway: IMP from hypoxanthine
Step 1 of 1: hypoxanthine phosphoribosyltransferase (EC 2.4.2.8). Genes: hpt (RNA01_32510, A0A512HLJ9)
  IMP + diphosphate = hypoxanthine + 5-phospho-alpha-D-ribose 1-diphosphate [RHEA:17973]
  GMP + diphosphate = guanine + 5-phospho-alpha-D-ribose 1-diphosphate [RHEA:25424]
